# Photosynthesis > photophosphorylation > linear electron flow > ferredoxin-NADP reductase (FNR) activity > FNR membrane-tethering > FNR-recruitment protein (TROL)

Organism: Oryza sativa Kitaake
Source: MapMan bin assignment (PLAZA 5.0)

Genes assigned to this bin (1):
- OsKitaake02g112500

Identifier: 1.1.5.2.2.1
Parent bin: Photosynthesis > photophosphorylation > linear electron flow > ferredoxin-NADP reductase (FNR) activity > FNR membrane-tethering
